One subsystem of 698956.3 (emmamglass/Gardnerella_Pangenome), a genome-scale metabolic model of Gardnerella lacydonensis: 3 reactions and 3 genes.
The model file names no subsystems; reactions are grouped by the subsystem or pathway that their identifiers have in BiGG, VMH, KEGG or MetaCyc, so a group may be only a fragment of its pathway.
Identifiers like gvh:HMPREF9231_0108 are KEGG genes, often of other species, which seem to stand in for this genome's matching genes.

- Pyruvate + L-Valine ⇌ L-Alanine + 3-Methyl-2-oxobutanoate in the cytosol. Valine--Pyruvate Aminotransferase (EC 2.6.1.66), encoded by gvh:HMPREF9231_0108 or gvg:HMPREF0421_20798.
- Pyruvate + H+ + 2-Oxobutyrate ⇌ CO2 + 2-Aceto-2-hydroxybutanoate in the cytosol. Acetolactate Synthase (EC 2.2.1.6), encoded by gvh:HMPREF9231_0674.
- 2 Pyruvate + H+ → CO2 + (2S)-2-hydroxy-2-methyl-3-oxobutanoate in the cytosol. (S)-2-acetolactate pyruvate-lyase (carboxylating) (EC 2.2.1.6, 4.1.3.18), encoded by gvh:HMPREF9231_0674.

Genes: gvh:HMPREF9231_0108, gvg:HMPREF0421_20798, gvh:HMPREF9231_0674

Subsystem: Valine, leucine and isoleucine biosynthesis